Organism: Cicer arietinum ICC4958
Source: Carietinum_icc4958Cyc enzyme list, placed on PMN pathways by enzyme name (computationally predicted pathway/genome database)

Reaction steps:
1. oleoyl-CoA + a glycerolipid <=> a [glycerolipid]-oleate + coenzyme A (EC 2.3.1.23)
   no enzyme is linked to this step in the database
2. a [glycerolipid]-oleate + 2 reduced ferredoxin [iron-sulfur] cluster + dioxygen + 2 H+ => a [glycerolipid]-linoleate + 2 oxidized ferredoxin [iron-sulfur] cluster + 2 H2O (EC 1.14.19.23)
   no enzyme is linked to this step in the database
3. a [glycerolipid]-oleate + 2 ferrocytochrome b5 + dioxygen + 2 H+ => a [glycerolipid]-linoleate + 2 ferricytochrome b5 + 2 H2O (EC 1.14.19.22)
   enzyme: oleoyl-lipid 12-desaturase, encoded by Ca_07377, Ca_08288, Ca_29761, Ca_21831, Ca_11441
   follows step 1
4. a [glycerolipid]-linoleate + coenzyme A => linoleoyl-CoA + a glycerolipid (EC 2.3.1.23)
   no enzyme is linked to this step in the database
   follows step 2

Genes (5): Ca_07377, Ca_08288, Ca_29761, Ca_21831, Ca_11441

The pathway described above is: linoleate biosynthesis I (plants)

Identifier: PWY-5995
Pathway class: Linoleate Biosynthesis
Linked pathways: oleoyl-CoA -> oleate biosynthesis I (plants); a [glycerolipid]-linoleate -> α-linolenate biosynthesis I (plants and red algae)
Evidence in the reference record: curator inference

Summary (from the reference record of this pathway):
Linoleate (18:2) is a polyunsaturated fatty acid that is abundant in many vegetable oils, especially safflower and sunflower oils. It is an essential dietary requirement for all mammals that lack the delta12 desaturase that produces it. Linolenate (18:3), a further desaturated form from linoleate is the precursor of plant hormone jasmonic acids. Linoleate is derived from oleate (18:1). The second double bound was inserted after oleate is attached to lipids (see glycolipid desaturation, phospholipid desaturation). As depicted here, free oleate after released from oleoyl-[acp], is activated as oleoyl-CoA. Oleoyl-CoA is then incorporated into lipids and is further desaturated to linoleoyl groups.
